Pathway: Methane metabolism - Dialister hominis
KEGG pathway dho00680
Organism: Dialister hominis (Prokaryotes > Bacteria > other Bacillota > Dialister)
Projected from a reference pathway through KEGG orthologs, so not all of it need apply to this organism.
Class: Metabolism > Energy metabolism

## Serine biosynthesis, glycerate-3P => serine (module M00020, complete in this genome)
(1) 3-Phospho-D-glycerate => 3-Phosphonooxypyruvate. 3-Phospho-D-glycerate + NAD+ <=> 3-Phosphonooxypyruvate + NADH + H+ (R01513, EC 1.1.1.95). Catalysed by D-3-phosphoglycerate dehydrogenase / 2-oxoglutarate reductase: serA_2 (Dia5BBH33_12790).
(2) 3-Phosphonooxypyruvate => O-Phospho-L-serine. O-Phospho-L-serine + 2-Oxoglutarate <=> 3-Phosphonooxypyruvate + L-Glutamate (R04173, EC 2.6.1.52). Catalysed by phosphoserine aminotransferase: serC (Dia5BBH33_12780).
(3) O-Phospho-L-serine => L-Serine. O-Phospho-L-serine + H2O <=> L-Serine + Orthophosphate (R00582, EC 3.1.3.3). Catalysed by phosphoserine phosphatase: Dia5BBH33_12800.

## Formaldehyde assimilation, ribulose monophosphate pathway (module M00345, partly present)
(1) D-Ribulose 5-phosphate + Formaldehyde => D-arabino-Hex-3-ulose 6-phosphate. Reaction R05338. No gene is listed for this step.
(2) D-arabino-Hex-3-ulose 6-phosphate => D-Fructose 6-phosphate. Reaction R05339. No gene is listed for this step.
(3) D-Fructose 6-phosphate => D-Fructose 1,6-bisphosphate. ATP + D-Fructose 6-phosphate <=> ADP + D-Fructose 1,6-bisphosphate (R00756, EC 2.7.1.11). Catalysed by 6-phosphofructokinase 1: pfkA (Dia5BBH33_17130).
(4) D-Fructose 1,6-bisphosphate <=> D-Glyceraldehyde 3-phosphate. D-Fructose 1,6-bisphosphate <=> Glycerone phosphate + D-Glyceraldehyde 3-phosphate (R01068, EC 4.1.2.13). Catalysed by fructose-bisphosphate aldolase, class II: fba (Dia5BBH33_07570).

## Further reactions
  Glycine => L-Serine. 5,10-Methylenetetrahydrofolate + Glycine + H2O <=> Tetrahydrofolate + L-Serine (R00945, EC 2.1.2.1). Catalysed by glycine hydroxymethyltransferase: glyA (Dia5BBH33_07890).
  2-Phospho-D-glycerate <=> Phosphoenolpyruvate. 2-Phospho-D-glycerate <=> Phosphoenolpyruvate + H2O (R00658, EC 4.2.1.11). Catalysed by enolase 1/2/3: eno (Dia5BBH33_11000).
  D-Fructose 1,6-bisphosphate => D-Fructose 6-phosphate. D-Fructose 1,6-bisphosphate + H2O <=> D-Fructose 6-phosphate + Orthophosphate (R00762, EC 3.1.3.11). Catalysed by fructose-1,6-bisphosphatase II: Dia5BBH33_10900.
  L-Serine => 5,10-Methylenetetrahydromethanopterin. L-Serine + 5,6,7,8-Tetrahydromethanopterin <=> 5,10-Methylenetetrahydromethanopterin + Glycine + H2O (R09099, EC 2.1.2.1). Catalysed by glycine hydroxymethyltransferase: glyA.
  2-Phospho-D-glycerate <=> 3-Phospho-D-glycerate (R01518, EC 5.4.2.11). Catalysed by 2,3-bisphosphoglycerate-dependent phosphoglycerate mutase: gpmA (Dia5BBH33_11210).
  Pyruvate => Phosphoenolpyruvate. ATP + Pyruvate + H2O <=> AMP + Phosphoenolpyruvate + Orthophosphate (R00199, EC 2.7.9.2). Catalysed by pyruvate, water dikinase: pps (Dia5BBH33_00070).

## Modules complete in this genome
  Serine biosynthesis, glycerate-3P => serine (M00020)
